Organism: Zea mays CML69
Source: MaizeGDB_E2P2_CML69 E2P2 pathway table (computationally predicted pathway/genome database)

Reaction steps:
1. sucrose + H2O => β-D-fructofuranose + D-glucopyranose (EC 3.2.1.26, 3.2.1.48)
   enzyme: beta-fructofuranosidase, encoded by Zm00020ab015560, Zm00020ab067970, Zm00020ab067980, Zm00020ab067990, Zm00020ab076440, Zm00020ab084610, Zm00020ab092570, Zm00020ab132000, Zm00020ab141440, Zm00020ab183250, Zm00020ab183930, Zm00020ab191550, Zm00020ab203890, Zm00020ab232190, Zm00020ab233560, Zm00020ab246310, Zm00020ab246750, Zm00020ab345390, Zm00020ab429040, Zm00020ab429050, Zm00020ab433130, Zm00020ab434750
2. D-glucopyranose + ATP => D-glucopyranose 6-phosphate + ADP + H+ (EC 2.7.1.1, 2.7.1.2)
   enzyme: hexokinase, encoded by Zm00020ab077720, Zm00020ab113620, Zm00020ab121950, Zm00020ab142930, Zm00020ab155100, Zm00020ab156030, Zm00020ab287740, Zm00020ab289310, Zm00020ab297720, Zm00020ab358670, Zm00020ab368390, Zm00020ab388490, Zm00020ab434290
3. α-D-glucose 6-phosphate <=> β-D-fructofuranose 6-phosphate (EC 5.3.1.9)
   enzyme: glucose-6-phosphate isomerase, encoded by Zm00020ab059800, Zm00020ab101780, Zm00020ab320110
4. β-D-fructofuranose + ATP => H+ + β-D-fructofuranose 6-phosphate + ADP (EC 2.7.1.4)
   enzyme: fructokinase, encoded by Zm00020ab050730, Zm00020ab146260, Zm00020ab149180, Zm00020ab264270, Zm00020ab370860, Zm00020ab377280
   follows step 1

Genes (44): Zm00020ab015560, Zm00020ab067970, Zm00020ab067980, Zm00020ab067990, Zm00020ab076440, Zm00020ab084610, Zm00020ab092570, Zm00020ab132000, Zm00020ab141440, Zm00020ab183250, Zm00020ab183930, Zm00020ab191550, Zm00020ab203890, Zm00020ab232190, Zm00020ab233560, Zm00020ab246310, Zm00020ab246750, Zm00020ab345390, Zm00020ab429040, Zm00020ab429050, Zm00020ab433130, Zm00020ab434750, Zm00020ab077720, Zm00020ab113620, Zm00020ab121950, Zm00020ab142930, Zm00020ab155100, Zm00020ab156030, Zm00020ab287740, Zm00020ab289310, Zm00020ab297720, Zm00020ab358670, Zm00020ab368390, Zm00020ab388490, Zm00020ab434290, Zm00020ab059800, Zm00020ab101780, Zm00020ab320110, Zm00020ab050730, Zm00020ab146260, Zm00020ab149180, Zm00020ab264270, Zm00020ab370860, Zm00020ab377280

This is the pathway sucrose degradation III (sucrose invertase)

Identifier: PWY-621
Synonyms: sucrose mobilization
Pathway class: Sucrose Degradation
Part of: superpathway of sucrose and starch metabolism I (non-photosynthetic tissue)
Evidence in the reference record: computational

Summary (from the reference record of this pathway):
In plants, sucrose is cleaved by either invertase or sucrose synthase. Invertase activity is found in the cytoplasm, vacuole, and apoplast, whereas sucrose cleavage by sucrose synthase is only found in the cytoplasm. Hexoses derived from sucrose degradation are used to meet the energy and substrate requirements for plant growth or are used in the synthesis of fructans, starch, and cellulose.
